DEX1
Organism: Arabidopsis thaliana
Protein name: Protein DEFECTIVE IN EXINE FORMATION 1

Ligands in cell-cell communication lists:
QRT3 (Polygalacturonase QRT3): listed by PlantPhoneDB; from STRING